Lipopolysaccharide biosynthesis - Xanthomonas sontii
KEGG pathway xso00540
Organism: Xanthomonas sontii (Prokaryotes > Bacteria > other Gammaproteobacteria > Xanthomonas)
Genes are placed on KEGG's reference pathway by orthology. The organism may not use every step.
Only part of this genome's gene assignments is listed here.
Class: Metabolism > Glycan biosynthesis and metabolism

[KDO2-lipid A biosynthesis, Raetz pathway, LpxL-LpxM type (module M00060, partly present)]
1) UDP-N-acetyl-alpha-D-glucosamine => UDP-3-O-(3-hydroxytetradecanoyl)-N-acetylglucosamine. (3R)-3-Hydroxytetradecanoyl-[acyl-carrier protein] + UDP-N-acetyl-alpha-D-glucosamine <=> Acyl-carrier protein + UDP-3-O-(3-hydroxytetradecanoyl)-N-acetylglucosamine (R04567, EC 2.3.1.129). Catalysed by UDP-N-acetylglucosamine acyltransferase: lpxA (RAB70_10635).
2) UDP-3-O-(3-hydroxytetradecanoyl)-N-acetylglucosamine => UDP-3-O-(3-hydroxytetradecanoyl)-D-glucosamine. UDP-3-O-(3-hydroxytetradecanoyl)-N-acetylglucosamine + H2O <=> UDP-3-O-(3-hydroxytetradecanoyl)-D-glucosamine + Acetate (R04587, EC 3.5.1.108). Catalysed by UDP-3-O-[3-hydroxymyristoyl] N-acetylglucosamine deacetylase: lpxC (RAB70_20915).
3) UDP-3-O-(3-hydroxytetradecanoyl)-D-glucosamine => UDP-2,3-bis(3-hydroxytetradecanoyl)glucosamine. UDP-3-O-(3-hydroxytetradecanoyl)-D-glucosamine + (3R)-3-Hydroxytetradecanoyl-[acyl-carrier protein] <=> UDP-2,3-bis(3-hydroxytetradecanoyl)glucosamine + Acyl-carrier protein (R04550, EC 2.3.1.191). Catalysed by UDP-3-O-[3-hydroxymyristoyl] glucosamine N-acyltransferase: lpxD (RAB70_10645).
4) UDP-2,3-bis(3-hydroxytetradecanoyl)glucosamine => Lipid X. UDP-2,3-bis(3-hydroxytetradecanoyl)glucosamine + H2O <=> UMP + Lipid X (R04549, EC 3.6.1.54). Catalysed by UDP-2,3-diacylglucosamine hydrolase: lpxH (RAB70_19705).
5) UDP-2,3-bis(3-hydroxytetradecanoyl)glucosamine + Lipid X => Lipid A disaccharide. UDP-2,3-bis(3-hydroxytetradecanoyl)glucosamine + Lipid X <=> UDP + Lipid A disaccharide (R04606, EC 2.4.1.182). Catalysed by lipid-A-disaccharide synthase: lpxB (RAB70_10630).
6) Lipid A disaccharide => 2,3,2'3'-Tetrakis(3-hydroxytetradecanoyl)-D-glucosaminyl-1,6-beta-D-glucosamine 1,4'-bisphosphate. ATP + Lipid A disaccharide <=> ADP + 2,3,2'3'-Tetrakis(3-hydroxytetradecanoyl)-D-glucosaminyl-1,6-beta-D-glucosamine 1,4'-bisphosphate (R04657, EC 2.7.1.130). Catalysed by tetraacyldisaccharide 4'-kinase: lpxK (RAB70_15605).
7) 2,3,2'3'-Tetrakis(3-hydroxytetradecanoyl)-D-glucosaminyl-1,6-beta-D-glucosamine 1,4'-bisphosphate => 3-Deoxy-D-manno-octulosonyl-lipid IV(A). 2,3,2'3'-Tetrakis(3-hydroxytetradecanoyl)-D-glucosaminyl-1,6-beta-D-glucosamine 1,4'-bisphosphate + CMP-3-deoxy-D-manno-octulosonate <=> 3-Deoxy-D-manno-octulosonyl-lipid IV(A) + CMP (R04658, EC 2.4.99.12). Catalysed by 3-deoxy-D-manno-octulosonic-acid transferase: waaA (RAB70_08025).
8) 3-Deoxy-D-manno-octulosonyl-lipid IV(A) => KDO2-lipid IVA. 3-Deoxy-D-manno-octulosonyl-lipid IV(A) + CMP-3-deoxy-D-manno-octulosonate <=> KDO2-lipid IVA + CMP (R05074, EC 2.4.99.13). Catalysed by 3-deoxy-D-manno-octulosonic-acid transferase: waaA.
9) KDO2-lipid IVA => Lauroyl-KDO2-lipid IV(A). Reaction R05146.
10) Lauroyl-KDO2-lipid IV(A) => KDO2-lipid A. Reaction R05075.

[Further reactions]
* 3-Deoxy-D-manno-octulosonyl-lipid IV(A) + CMP-3-deoxy-D-manno-octulosonate <=> Di[3-deoxy-D-manno-octulosonyl]-lipid IV(A) + CMP (R06285, EC 2.4.99.13). Catalysed by 3-deoxy-D-manno-octulosonic-acid transferase: waaA.
